One subsystem of Path2Models BMID000000142117, a genome-scale metabolic model of Plasmodium cynomolgi strain B: 3 reactions and 1 gene.
The model assigns no subsystems; reactions are grouped by the KEGG pathway of their KEGG reaction, so a group may be only a fragment of its pathway. Arrows are two-way because the pipeline did not curate directions.

- 4-hydroxycinnamyl alcohol <-> p-hydroxyphenyl lignin in the intracellular. Donor:hydrogen-peroxide oxidoreductase (EC 1.11.1.21, 1.11.1.7), encoded by PCYB_012480.
- coniferol <-> guaiacyl lignin in the intracellular. Donor:hydrogen-peroxide oxidoreductase (EC 1.11.1.21, 1.11.1.7), encoded by PCYB_012480.
- sinapyl alcohol <-> syringal lignin in the intracellular. Donor:hydrogen-peroxide oxidoreductase (EC 1.11.1.21, 1.11.1.7), encoded by PCYB_012480.

Subsystem: Phenylpropanoid biosynthesis